# Nucleotide metabolism > purines > catabolism > ureidoglycine aminohydrolase

Organism: Sorghum bicolor
Source: MapMan bin assignment (PLAZA 5.0)

Genes assigned to this bin (1):
- LOC8077471 (probable (S)-ureidoglycine aminohydrolase)

Identifier: 6.1.5.9
Parent bin: Nucleotide metabolism > purines > catabolism
